# Coenzyme metabolism > coenzyme A biosynthesis > pantothenate biosynthesis > ketopantoate hydroxymethyltransferase

Organism: Trochodendron aralioides
Source: MapMan bin assignment (PLAZA 5.0)

Genes assigned to this bin (1):
- TAR375G1056

Identifier: 7.4.1.1
Parent bin: Coenzyme metabolism > coenzyme A biosynthesis > pantothenate biosynthesis
